AGORA2 Lachnospiraceae nov ERR2221212: Fatty acid oxidation
Organism: Lachnospiraceae nov ERR2221212
8 reactions and 17 genes.
Reactions are grouped by the subsystem they have in other AGORA2 strains.

reaction | equation | compartment | EC | gene rule | PMID
acetyl-CoA C-acyltransferase (butanoyl-CoA) (r) | Acetyl-CoA + Butanoyl-CoA <-> 3-Oxohexanoyl-CoA + CoA | cytoplasm | 2.3.1.16 | ERR2221212.contigs.RAST.CDS.1352 or ERR2221212.contigs.RAST.CDS.6768 or ERR2221212.contigs.RAST.CDS.6767 or ERR2221212.contigs.RAST.CDS.5328 or ERR2221212.contigs.RAST.CDS.216 or ERR2221212.contigs.RAST.CDS.5328 or ERR2221212.contigs.RAST.CDS.216 or ERR2221212.contigs.RAST.CDS.1352 or ERR2221212.contigs.RAST.CDS.6768 or ERR2221212.contigs.RAST.CDS.6767 | -
acetyl-CoA C-acyltransferase (hexanoyl-CoA) (r) | Acetyl-CoA + Hexanoyl-CoA (n-C6:0CoA) <-> 3-Oxooctanoyl-CoA + CoA | cytoplasm | 2.3.1.16 | ERR2221212.contigs.RAST.CDS.216 or ERR2221212.contigs.RAST.CDS.5328 or ERR2221212.contigs.RAST.CDS.6767 or ERR2221212.contigs.RAST.CDS.6768 or ERR2221212.contigs.RAST.CDS.1352 | -
acetyl-CoA C-acyltransferase (octanoyl-CoA) (r) | Acetyl-CoA + Octanoyl-CoA (n-C8:0CoA) <-> 3-Oxodecanoyl-CoA + CoA | cytoplasm | 2.3.1.16 | ERR2221212.contigs.RAST.CDS.216 or ERR2221212.contigs.RAST.CDS.5328 or ERR2221212.contigs.RAST.CDS.6768 or ERR2221212.contigs.RAST.CDS.6767 or ERR2221212.contigs.RAST.CDS.1352 | -
acetyl-CoA C-acyltransferase (decanoyl-CoA) (r) | Acetyl-CoA + Decanoyl-CoA (n-C10:0CoA) <-> 3-Oxododecanoyl-CoA + CoA | cytoplasm | 2.3.1.16 | ERR2221212.contigs.RAST.CDS.5328 or ERR2221212.contigs.RAST.CDS.216 or ERR2221212.contigs.RAST.CDS.1352 or ERR2221212.contigs.RAST.CDS.6768 or ERR2221212.contigs.RAST.CDS.6767 | -
acetyl-CoA C-acyltransferase (dodecanoyl-CoA) (r) | Acetyl-CoA + Dodecanoyl-CoA (n-C12:0CoA) <-> 3-Oxotetradecanoyl-CoA + CoA | cytoplasm | 2.3.1.16 | ERR2221212.contigs.RAST.CDS.216 or ERR2221212.contigs.RAST.CDS.5328 or ERR2221212.contigs.RAST.CDS.1352 or ERR2221212.contigs.RAST.CDS.6768 or ERR2221212.contigs.RAST.CDS.6767 | -
acetyl-CoA C-acyltransferase (tetradecanoyl-CoA) (r) | Acetyl-CoA + Tetradecanoyl-CoA (n-C14:0CoA) <-> 3-oxopalmitoyl-CoA(4-) + CoA | cytoplasm | 2.3.1.16 | ERR2221212.contigs.RAST.CDS.6767 or ERR2221212.contigs.RAST.CDS.6768 or ERR2221212.contigs.RAST.CDS.1352 or ERR2221212.contigs.RAST.CDS.216 or ERR2221212.contigs.RAST.CDS.5328 | -
Acetyl Coenzyme A Acp Transacylase | acyl carrier protein + Acetyl-CoA <-> Acetyl-ACP + CoA | cytoplasm | 2.3.1.38 | ERR2221212.contigs.RAST.CDS.6364 and (ERR2221212.contigs.RAST.CDS.6916 or ERR2221212.contigs.RAST.CDS.6369) | -
Malonyl Coenzyme A-Acp Transacylase | acyl carrier protein + Malonyl-CoA <-> CoA + Malonyl-[acyl-carrier protein] | cytoplasm | 2.3.1.85 | ERR2221212.contigs.RAST.CDS.1533 or ERR2221212.contigs.RAST.CDS.7025 or ERR2221212.contigs.RAST.CDS.6926 or ERR2221212.contigs.RAST.CDS.7022 or ERR2221212.contigs.RAST.CDS.6924 or ERR2221212.contigs.RAST.CDS.4810 or ERR2221212.contigs.RAST.CDS.6915 or ERR2221212.contigs.RAST.CDS.6927 or ERR2221212.contigs.RAST.CDS.6367 | -

Genes: ERR2221212.contigs.RAST.CDS.1352, ERR2221212.contigs.RAST.CDS.6768, ERR2221212.contigs.RAST.CDS.6767, ERR2221212.contigs.RAST.CDS.5328, ERR2221212.contigs.RAST.CDS.216, ERR2221212.contigs.RAST.CDS.6364, ERR2221212.contigs.RAST.CDS.6916, ERR2221212.contigs.RAST.CDS.6369, ERR2221212.contigs.RAST.CDS.1533, ERR2221212.contigs.RAST.CDS.7025, ERR2221212.contigs.RAST.CDS.6926, ERR2221212.contigs.RAST.CDS.7022, ERR2221212.contigs.RAST.CDS.6924, ERR2221212.contigs.RAST.CDS.4810, ERR2221212.contigs.RAST.CDS.6915, ERR2221212.contigs.RAST.CDS.6927, ERR2221212.contigs.RAST.CDS.6367